Mycolic acid biosynthesis - Brevibacillus aydinogluensis
KEGG pathway bayd00074
Organism: Brevibacillus aydinogluensis (Prokaryotes > Bacteria > Bacilli > Brevibacillus)
The steps and any description are KEGG's general ones. This genome's genes are matched to them by orthology.
Only part of this genome's gene assignments is listed here.
Class: Metabolism > Lipid metabolism

Reactions
* Malonyl-CoA + Acyl-carrier protein => Malonyl-[acyl-carrier protein]. Malonyl-CoA + Acyl-carrier protein <=> CoA + Malonyl-[acyl-carrier protein] (R01626, EC 2.3.1.39). Catalysed by [acyl-carrier-protein] S-malonyltransferase: fabD (BSPP4475_07595).
* Apo-[acyl-carrier protein] => Acyl-carrier protein. CoA + Apo-[acyl-carrier protein] <=> Adenosine 3',5'-bisphosphate + Acyl-carrier protein (R01625, EC 2.7.8.7). Catalysed by holo-[acyl-carrier protein] synthase: BSPP4475_18620.
